# Protein biosynthesis > ribosome biogenesis > large ribosomal subunit (LSU) > LSU processome > pre-60S ribosomal subunit nuclear export > export factor (ARX1)

Organism: Actinidia chinensis
Source: MapMan bin assignment (PLAZA 5.0)

Genes assigned to this bin (3):
- Actinidia05355
- Actinidia11570
- Actinidia36934

Identifier: 17.1.2.2.2.2
Parent bin: Protein biosynthesis > ribosome biogenesis > large ribosomal subunit (LSU) > LSU processome > pre-60S ribosomal subunit nuclear export
